Protein homeostasis > ubiquitin-proteasome system > membrane-associated protein degradation > CDC48-NPL4-UFD1 chaperone complex > component UFD1
Lolium perenne, MapMan bin assignment (PLAZA 5.0)

Identifier: 19.2.4.1.2
Parent bin: Protein homeostasis > ubiquitin-proteasome system > membrane-associated protein degradation > CDC48-NPL4-UFD1 chaperone complex

Genes assigned to this bin (4):
- V3.Lp_chr2_0G19590
- V3.Lp_chr3_0G4118
- V3.Lp_chr6_0G5484
- V3.Lp_chr3_0G4070
